Aminoacyl-tRNA biosynthesis - Streptococcus vestibularis
KEGG pathway svb00970
Organism: Streptococcus vestibularis (Prokaryotes > Bacteria > Bacilli > Streptococcus)
Genes are placed on KEGG's reference pathway by orthology. The organism may not use every step.
Class: Genetic Information Processing > Translation

[Reactions]
L-Asparaginyl-tRNA(Asn) => L-Aspartyl-tRNA(Asn). L-Asparaginyl-tRNA(Asn) + L-Glutamate + Orthophosphate + ADP <=> L-Aspartyl-tRNA(Asn) + L-Glutamine + ATP + H2O (R04212, EC 6.3.5.6). Catalysed by aspartyl-tRNA(Asn)/glutamyl-tRNA(Gln) amidotransferase subunit A: gatA (NCTC12167_01579); aspartyl-tRNA(Asn)/glutamyl-tRNA(Gln) amidotransferase subunit B: gatB (NCTC12167_01578); aspartyl-tRNA(Asn)/glutamyl-tRNA(Gln) amidotransferase subunit C: gatC (NCTC12167_01580).
L-Glutamate => L-Glutamyl-tRNA(Gln). ATP + L-Glutamate + tRNA(Gln) <=> AMP + Diphosphate + L-Glutamyl-tRNA(Gln) (R03651, EC 6.1.1.24). Catalysed by nondiscriminating glutamyl-tRNA synthetase: gltX (NCTC12167_01758).
Glutaminyl-tRNA => L-Glutamyl-tRNA(Gln). Glutaminyl-tRNA + L-Glutamate + Orthophosphate + ADP <=> L-Glutamyl-tRNA(Gln) + L-Glutamine + ATP + H2O (R03905, EC 6.3.5.7). Catalysed by aspartyl-tRNA(Asn)/glutamyl-tRNA(Gln) amidotransferase subunit A: gatA; aspartyl-tRNA(Asn)/glutamyl-tRNA(Gln) amidotransferase subunit B: gatB; aspartyl-tRNA(Asn)/glutamyl-tRNA(Gln) amidotransferase subunit C: gatC.
L-Glutamate => L-Glutamyl-tRNA(Glu). tRNA(Glu) + L-Glutamate + ATP <=> L-Glutamyl-tRNA(Glu) + Diphosphate + AMP (R05578, EC 6.1.1.24). Catalysed by nondiscriminating glutamyl-tRNA synthetase: gltX.

[Other genes on the map]
NCTC12167_00018: tRNA-Ala [K14218]
NCTC12167_00080: tRNA-Ala [K14218]
NCTC12167_00156: tRNA-Ala [K14218]
NCTC12167_00169: tRNA-Ala [K14218]
NCTC12167_00396: tRNA-Ala [K14218]
NCTC12167_01745: tRNA-Ala [K14218]
NCTC12167_00028: tRNA-Arg [K14219]
NCTC12167_00166: tRNA-Arg [K14219]
NCTC12167_00627: tRNA-Arg [K14219]
NCTC12167_01098: tRNA-Arg [K14219]
NCTC12167_01960: tRNA-Arg [K14219]
NCTC12167_00172: tRNA-Asn [K14220]
NCTC12167_01742: tRNA-Asn [K14220]
NCTC12167_01958: tRNA-Asn [K14220]
NCTC12167_00022: tRNA-Asp [K14221]
NCTC12167_00160: tRNA-Asp [K14221]
NCTC12167_00400: tRNA-Asp [K14221]
NCTC12167_00100: tRNA-Cys [K14222]
NCTC12167_00093: tRNA-Gln [K14223]
NCTC12167_00625: tRNA-Gln [K14223]
NCTC12167_01373: tRNA-Gln [K14223]
NCTC12167_00086: tRNA-Glu [K14224]
NCTC12167_00404: tRNA-Glu [K14224]
NCTC12167_01372: tRNA-Glu [K14224]
NCTC12167_01959: tRNA-Glu [K14224]
NCTC12167_00026: tRNA-Gly [K14225]
NCTC12167_00035: tRNA-Gly [K14225]
NCTC12167_00084: tRNA-Gly [K14225]
NCTC12167_00164: tRNA-Gly [K14225]
NCTC12167_00092: tRNA-His [K14226]
NCTC12167_00036: tRNA-Ile [K14227]
NCTC12167_00085: tRNA-Ile [K14227]
NCTC12167_00024: tRNA-Leu [K14228]
NCTC12167_00027: tRNA-Leu [K14228]
NCTC12167_00094: tRNA-Leu [K14228]
NCTC12167_00162: tRNA-Leu [K14228]
NCTC12167_00165: tRNA-Leu [K14228]
NCTC12167_00402: tRNA-Leu [K14228]
NCTC12167_01731: tRNA-Ser [K14228]
NCTC12167_01837: tRNA-Leu [K14228]
NCTC12167_00023: tRNA-Lys [K14229]
NCTC12167_00161: tRNA-Lys [K14229]
NCTC12167_00401: tRNA-Lys [K14229]
NCTC12167_01883: tRNA-Lys [K14229]
NCTC12167_00030: tRNA-Met [K14230]
NCTC12167_00031: tRNA-Met [K14230]
NCTC12167_00033: tRNA-Met [K14230]
NCTC12167_00088: tRNA-Met [K14230]
NCTC12167_00034: tRNA-Phe [K14231]
NCTC12167_00089: tRNA-Phe [K14231]
NCTC12167_00029: tRNA-Pro [K14232]
NCTC12167_00167: tRNA-Pro [K14232]
NCTC12167_00032: tRNA-Ser [K14233]
NCTC12167_00037: tRNA-Ser [K14233]
NCTC12167_00087: tRNA-Ser [K14233]
NCTC12167_01547: tRNA-Ser [K14233]
NCTC12167_00025: tRNA-Thr [K14234]
NCTC12167_00163: tRNA-Thr [K14234]
NCTC12167_00403: tRNA-Thr [K14234]
NCTC12167_01250: tRNA-Thr [K14234]
NCTC12167_01453: tRNA-Thr [K14234]
NCTC12167_00091: tRNA-Trp [K14235]
NCTC12167_00090: tRNA-Tyr [K14236]
NCTC12167_00624: tRNA-Tyr [K14236]
NCTC12167_00021: tRNA-Val [K14237]
NCTC12167_00083: tRNA-Val [K14237]
NCTC12167_00159: tRNA-Val [K14237]
NCTC12167_00399: tRNA-Val [K14237]
